AGORA2 Dysgonomonas gadei ATCC BAA 286: Others
Organism: Dysgonomonas gadei ATCC BAA 286
3 reactions and 3 genes.

1. NG,NG-Dimethyl-L-arginine dimethylamidohydrolase (DMLARGAH), EC 3.5.3.18
   NG,NG-Dimethyl-L-arginine + H2O <-> L-citrulline + Dimethylamine  (cytosol)
   Genes: g.3127.peg.2960

2. NADPH protein-disulfide oxidoreductase (PRODTHLOX)
   NADP+ + Protein dithiol <-> H+ + NADPH + Protein disulfide  (cytosol)
   Genes: g.3127.peg.3953

3. Peptide-methionine thioredoxin-disulfide S-oxidoreductase (TRDOXOX)
   H2O + Peptide-L-methionine + Oxidized thioredoxin <-> Peptide-L-methionine (R)-S-oxide + Reduced thioredoxin  (cytosol)
   Genes: g.3127.peg.343